Pathway: Alanine, aspartate and glutamate metabolism - Cellulomonas chengniuliangii
KEGG pathway cche00250
Organism: Cellulomonas chengniuliangii (Prokaryotes > Bacteria > Actinomycetota > Cellulomonas)
The steps and any description are KEGG's general ones. This genome's genes are matched to them by orthology.
Class: Metabolism > Amino acid metabolism

[GABA (gamma-Aminobutyrate) shunt (module M00027, complete in this genome)]
(1) L-Glutamate => 4-Aminobutanoate. L-Glutamate <=> 4-Aminobutanoate + CO2 (R00261, EC 4.1.1.15). Catalysed by glutamate decarboxylase: NP064_07510.
(2) 4-Aminobutanoate <=> Succinate semialdehyde. 4-Aminobutanoate + 2-Oxoglutarate <=> Succinate semialdehyde + L-Glutamate (R01648, EC 2.6.1.19). Catalysed by 4-aminobutyrate aminotransferase / (S)-3-amino-2-methylpropionate transaminase / 5-aminovalerate transaminase: gabT (NP064_10225).
(3) Succinate semialdehyde => Succinate. Succinate semialdehyde + NAD+ + H2O <=> Succinate + NADH + H+ (R00713, EC 1.2.1.16). Catalysed by succinate-semialdehyde dehydrogenase / glutarate-semialdehyde dehydrogenase: NP064_10110, NP064_13335. Alternatively: Succinate semialdehyde + NADP+ + H2O <=> Succinate + NADPH + H+ (R00714, EC 1.2.1.16, 1.2.1.79). Catalysed by succinate-semialdehyde dehydrogenase / glutarate-semialdehyde dehydrogenase: NP064_10110, NP064_13335.

[Further reactions]
L-Glutamate <=> Ammonia + 2-Oxoglutarate. L-Glutamate + NAD+ + H2O <=> 2-Oxoglutarate + Ammonia + NADH + H+ (R00243, EC 1.4.1.3). Catalysed by glutamate dehydrogenase (NAD(P)+): NP064_12290.
L-Glutamate <=> Ammonia + 2-Oxoglutarate. L-Glutamate + NADP+ + H2O <=> 2-Oxoglutarate + Ammonia + NADPH + H+ (R00248, EC 1.4.1.13, 1.4.1.3, 1.4.1.4). Catalysed by glutamate dehydrogenase (NAD(P)+): NP064_12290; glutamate dehydrogenase (NADP+): gdhA (NP064_01390); glutamate synthase (NADPH) large chain: gltB (NP064_06780); glutamate synthase (NADPH) small chain: NP064_06785.
L-Glutamine + 2-Oxoglutarate => L-Glutamate. 2 L-Glutamate + NADP+ <=> L-Glutamine + 2-Oxoglutarate + NADPH + H+ (R00114, EC 1.4.1.13). Catalysed by glutamate synthase (NADPH) large chain: gltB; glutamate synthase (NADPH) small chain: NP064_06785.
L-Glutamate => L-Glutamine. ATP + L-Glutamate + Ammonia <=> ADP + Orthophosphate + L-Glutamine (R00253, EC 6.3.1.2). Catalysed by glutamine synthetase: glnA (NP064_06300), glnA (NP064_06475).
L-Glutamine => Ammonia + L-Glutamate. L-Glutamine + H2O <=> L-Glutamate + Ammonia (R00256, EC 3.5.1.2, 6.3.5.5). Catalysed by glutaminase: glsA (NP064_13150); carbamoyl-phosphate synthase large subunit: carB (NP064_08035); carbamoyl-phosphate synthase small subunit: carA (NP064_08030); phosphoribosylformylglycinamidine synthase subunit PurQ / glutaminase: purQ (NP064_01175).
L-Glutamine => Carbamoyl phosphate. 2 ATP + L-Glutamine + HCO3- + H2O <=> 2 ADP + Orthophosphate + L-Glutamate + Carbamoyl phosphate (R00575, EC 6.3.5.5). Catalysed by carbamoyl-phosphate synthase large subunit: carB; carbamoyl-phosphate synthase small subunit: carA.
L-Glutamine => D-Glucosamine 6-phosphate. L-Glutamine + D-Fructose 6-phosphate <=> L-Glutamate + D-Glucosamine 6-phosphate (R00768, EC 2.6.1.16). Catalysed by glutamine---fructose-6-phosphate transaminase (isomerizing): glmS (NP064_13450).
L-Glutamine => 5-Phosphoribosylamine. 5-Phosphoribosylamine + Diphosphate + L-Glutamate <=> L-Glutamine + 5-Phospho-alpha-D-ribose 1-diphosphate + H2O (R01072, EC 2.4.2.14). Catalysed by amidophosphoribosyltransferase: purF (NP064_01425).
(S)-1-Pyrroline-5-carboxylate <=> L-Glutamate. (S)-1-Pyrroline-5-carboxylate + NAD+ + 2 H2O <=> L-Glutamate + NADH + H+ (R00707, EC 1.2.1.88). Catalysed by RHH-type transcriptional regulator, proline utilization regulon repressor / proline dehydrogenase / delta 1-pyrroline-5-carboxylate dehydrogenase: NP064_12270.
(S)-1-Pyrroline-5-carboxylate <=> L-Glutamate. (S)-1-Pyrroline-5-carboxylate + NADP+ + 2 H2O <=> L-Glutamate + NADPH + H+ (R00708, EC 1.2.1.88). Catalysed by RHH-type transcriptional regulator, proline utilization regulon repressor / proline dehydrogenase / delta 1-pyrroline-5-carboxylate dehydrogenase: NP064_12270.
Pyruvate => L-Alanine. L-Alanine + NAD+ + H2O <=> Pyruvate + Ammonia + NADH + H+ (R00396, EC 1.4.1.1). Catalysed by alanine dehydrogenase: ald (NP064_06585).
L-Aspartate <=> Oxaloacetate. L-Aspartate + 2-Oxoglutarate <=> Oxaloacetate + L-Glutamate (R00355, EC 2.6.1.1). Catalysed by aspartate aminotransferase: NP064_13760.
L-Aspartate => Oxaloacetate. L-Aspartate + H2O + Oxygen <=> Oxaloacetate + Ammonia + Hydrogen peroxide (R00357, EC 1.4.3.16). Catalysed by L-aspartate oxidase: NP064_02725.
L-Aspartate => Fumarate. L-Aspartate <=> Fumarate + Ammonia (R00490, EC 4.3.1.1). Catalysed by aspartate ammonia-lyase: aspA (NP064_07990).
L-Aspartate => N6-(1,2-Dicarboxyethyl)-AMP. GTP + IMP + L-Aspartate <=> GDP + Orthophosphate + N6-(1,2-Dicarboxyethyl)-AMP (R01135, EC 6.3.4.4). Catalysed by adenylosuccinate synthase: NP064_01020.
N6-(1,2-Dicarboxyethyl)-AMP => Fumarate. N6-(1,2-Dicarboxyethyl)-AMP <=> Fumarate + AMP (R01083, EC 4.3.2.2). Catalysed by adenylosuccinate lyase: purB (NP064_15795).
L-Aspartate => N-Carbamoyl-L-aspartate. Carbamoyl phosphate + L-Aspartate <=> Orthophosphate + N-Carbamoyl-L-aspartate (R01397, EC 2.1.3.2). Catalysed by aspartate carbamoyltransferase catalytic subunit: NP064_08015.
L-Aspartate => N-(L-Arginino)succinate. ATP + L-Citrulline + L-Aspartate <=> AMP + Diphosphate + N-(L-Arginino)succinate (R01954, EC 6.3.4.5). Catalysed by argininosuccinate synthase: NP064_09550.
N-(L-Arginino)succinate => Fumarate. N-(L-Arginino)succinate <=> Fumarate + L-Arginine (R01086, EC 4.3.2.1). Catalysed by argininosuccinate lyase: argH (NP064_09545).

[Compounds on the reference map, across all species]
Ammonia; Pyruvate; L-Glutamate; 2-Oxoglutarate; Oxaloacetate; L-Alanine; Succinate; L-Aspartate; L-Glutamine; Fumarate; L-Asparagine; Citrate; Carbamoyl phosphate; Succinate semialdehyde; 4-Aminobutanoate; D-Glucosamine 6-phosphate; D-Aspartate; N-Carbamoyl-L-aspartate; 2-Oxoglutaramate; N-Acetyl-L-aspartate; 2-Oxosuccinamate; 5-Phosphoribosylamine; N-(L-Arginino)succinate; N6-(1,2-Dicarboxyethyl)-AMP; (S)-1-Pyrroline-5-carboxylate; N-Acetylaspartylglutamate; beta-Citryl-L-glutamate; N-Acetylaspartylglutamylglutamate

[Modules complete in this genome]
GABA (gamma-Aminobutyrate) shunt (M00027)

[Related pathways]
Glycolysis / Gluconeogenesis; Citrate cycle (TCA cycle); Arginine biosynthesis; Purine metabolism; Pyrimidine metabolism; Glycine, serine and threonine metabolism; Monobactam biosynthesis; Lysine biosynthesis; Arginine and proline metabolism; Histidine metabolism; beta-Alanine metabolism; Cyanoamino acid metabolism; D-Amino acid metabolism; Glutathione metabolism; Amino sugar and nucleotide sugar metabolism; Pyruvate metabolism; Glyoxylate and dicarboxylate metabolism; Butanoate metabolism; C5-Branched dibasic acid metabolism; Nicotinate and nicotinamide metabolism; Pantothenate and CoA biosynthesis; Porphyrin metabolism; Nitrogen metabolism
